Regulon: Potri.001G061200 targets
Species: Populus trichocarpa
Database: PlantRegMap
Method: promoter scan with the factor's binding motif, no further support

Genes with the motif in their promoter (285):
Potri.004G112500, Potri.015G034300, Potri.017G013100, Potri.004G021500, Potri.010G096500, Potri.001G122100, Potri.003G062100, Potri.004G054800, Potri.012G097300, Potri.016G017100, Potri.018G075200, Potri.008G168400, Potri.002G185500, Potri.004G097400, Potri.005G135400, Potri.001G059400, Potri.012G074500, Potri.T060700, Potri.016G055800, Potri.008G092500, Potri.016G045400, Potri.004G136800, Potri.002G146600, Potri.015G047700, Potri.013G083500,
Potri.019G070700, Potri.005G169700, Potri.001G058800, Potri.001G375400, Potri.006G090800, Potri.012G016100, Potri.009G070300, Potri.011G064400, Potri.T055600, Potri.015G060900, Potri.004G092600, Potri.004G100100, Potri.001G130200, Potri.014G032400, Potri.007G027700, Potri.001G411800, Potri.008G096600, Potri.017G062400, Potri.002G250700, Potri.015G058200, Potri.009G119600, Potri.017G143500, Potri.008G083300, Potri.011G070200, Potri.013G055000,
Potri.004G123600, Potri.007G020900, Potri.005G015800, Potri.005G167600, Potri.017G114300, Potri.013G130500, Potri.005G147100, Potri.015G116000, Potri.010G119000, Potri.010G190900, Potri.016G069100, Potri.008G049200, Potri.016G139200, Potri.T102600, Potri.001G181800, Potri.004G149500, Potri.004G083400, Potri.011G089000, Potri.002G119400, Potri.010G081500, Potri.013G023700, Potri.003G165800, Potri.012G125400, Potri.019G121800, Potri.007G098100,
Potri.019G002000, Potri.016G115300, Potri.015G092400, Potri.004G196700, Potri.015G076400, Potri.002G177400, Potri.010G122300, Potri.012G067100, Potri.018G127500, Potri.009G101800, Potri.T013100, Potri.018G057800, Potri.006G224600, Potri.012G097800, Potri.009G011100, Potri.002G215200, Potri.009G110500, Potri.016G102900, Potri.017G091800, Potri.013G073200, Potri.002G175100, Potri.008G209600, Potri.005G102600, Potri.019G046500, Potri.016G102300,
Potri.018G088000, Potri.009G126600, Potri.001G307500, Potri.017G093100, Potri.017G133200, Potri.002G017000, Potri.018G106700, Potri.001G368000, Potri.007G012200, Potri.010G060500, Potri.007G069000, Potri.010G172900, Potri.013G117000, Potri.008G199000, Potri.002G028300, Potri.011G016600, Potri.013G100000, Potri.010G094500, Potri.007G074400, Potri.017G036900, Potri.T000900, Potri.005G245000, Potri.011G162800, Potri.014G032500, Potri.013G095900,
Potri.001G211400, Potri.013G019700, Potri.017G152400, Potri.005G094400, Potri.009G130800, Potri.013G045600, Potri.003G182500, Potri.002G187400, Potri.003G059600, Potri.008G215400, Potri.005G125900, Potri.002G147100, Potri.007G023100, Potri.015G069300, Potri.T181600, Potri.008G043100, Potri.005G257400, Potri.003G025500, Potri.016G036800, Potri.016G136300, Potri.005G058300, Potri.005G067300, Potri.014G195800, Potri.004G049000, Potri.017G143900,
Potri.002G170300, Potri.010G217900, Potri.007G084800, Potri.001G232300, Potri.001G231700, Potri.005G170200, Potri.014G118900, Potri.002G220100, Potri.014G035100, Potri.008G098100, Potri.008G141000, Potri.002G098600, Potri.004G113200, Potri.008G025100, Potri.017G065300, Potri.018G086400, Potri.014G121200, Potri.006G041300, Potri.001G058400, Potri.001G335800, Potri.005G188200, Potri.008G064800, Potri.002G254000, Potri.005G107900, Potri.002G109800,
Potri.002G150000, Potri.019G053300, Potri.011G163300, Potri.017G050000, Potri.019G099800, Potri.004G091500, Potri.019G011400, Potri.001G272400, Potri.017G079000, Potri.011G079100, Potri.001G158700, Potri.017G143700, Potri.011G076900, Potri.008G049400, Potri.005G151800, Potri.001G330000, Potri.007G012300, Potri.006G175500, Potri.T152100, Potri.017G047100, Potri.004G113300, Potri.014G146800, Potri.004G194000, Potri.005G187100, Potri.005G207300,
Potri.018G043300, Potri.005G070200, Potri.005G258400, Potri.001G027200, Potri.001G434200, Potri.018G133600, Potri.014G057400, Potri.014G131500, Potri.014G012700, Potri.015G047500, Potri.011G041500, Potri.014G067900, Potri.003G136700, Potri.019G080400, Potri.017G144200, Potri.001G442800, Potri.005G205900, Potri.003G130700, Potri.006G269300, Potri.001G010700, Potri.017G122400, Potri.006G095900, Potri.001G136100, Potri.009G129900, Potri.010G059900,
Potri.017G058400, Potri.T178800, Potri.018G022400, Potri.014G016400, Potri.T000700, Potri.006G211400, Potri.002G166400, Potri.001G082700, Potri.006G216700, Potri.001G229900, Potri.001G231300, Potri.012G096000, Potri.016G012800, Potri.009G154900, Potri.004G052500, Potri.T058500, Potri.003G050700, Potri.012G087600, Potri.006G114000, Potri.017G056100, Potri.001G071700, Potri.017G082300, Potri.018G142800, Potri.004G034400, Potri.006G049600,
Potri.008G209700, Potri.015G002900, Potri.011G078100, Potri.002G038400, Potri.002G160100, Potri.005G167000, Potri.015G069000, Potri.010G126900, Potri.011G092800, Potri.013G065100, Potri.010G107200, Potri.005G244500, Potri.016G016500, Potri.015G060000, Potri.T176100, Potri.003G169100, Potri.017G061600, Potri.004G049900, Potri.001G372400, Potri.001G205300, Potri.006G041400, Potri.016G027100, Potri.002G039500, Potri.001G099500, Potri.014G138100,
Potri.004G084400, Potri.004G054500, Potri.001G054800, Potri.008G086000, Potri.010G061200, Potri.011G026300, Potri.011G070300, Potri.017G057900, Potri.001G044600, Potri.010G093400
